Chromatin organisation > post-translational histone modification > histone deacetylation > HD1 histone deacetylase family > class-I histone deacetylase activities > HDA9-PWR deacetylation complex > component PWR
Brachypodium distachyon, MapMan bin assignment (PLAZA 5.0)

Identifier: 12.3.2.1.1.1.2
Parent bin: Chromatin organisation > post-translational histone modification > histone deacetylation > HD1 histone deacetylase family > class-I histone deacetylase activities > HDA9-PWR deacetylation complex

Genes assigned to this bin (1):
- LOC100825285 (uncharacterized LOC100825285)
